Organism: Peucedramus taeniatus. Proteins placed by automatic annotation (unreviewed entries).

Other members. Genes: Dlst (PEUTAE_R06216, A0A852FSJ9)

Pathway: L-lysine degradation via saccharopine pathway (amino-acid degradation) in Peucedramus taeniatus.
